Fructose and mannose metabolism in Maribacter sedimenticola DSM 19840
Subsystem of EMBL GEMs Maribacter sedimenticola DSM 19840, a genome-scale metabolic model of Maribacter sedimenticola DSM 19840. It holds 3 reactions and 2 genes.
The model file names no subsystems; reactions are grouped by the subsystem or pathway that their identifiers have in BiGG, VMH, KEGG or MetaCyc, so a group may be only a fragment of its pathway.

1. D Fructose 1 phosphate D glyceraldehyde 3 phosphate lyase, EC 4.1.2.13
   D-Fructose 1-phosphate ⇌ Dihydroxyacetone phosphate + D-Glyceraldehyde  (cytosol)
   Genes: WP_089258329.1

2. Mannose 1 phosphate guanylyltransferase, EC 2.7.7.13
   GTP + H+ + D-Mannose 1-phosphate → GDP-D-mannose + Diphosphate  (cytosol)
   Genes: WP_089258340.1

3. D sorbitol dehydrogenase  D fructose producing, EC 1.1.1.15
   NAD+ + D-Sorbitol → D-Fructose + H+ + NADH  (cytosol)

Genes: WP_089258329.1, WP_089258340.1